Fatty acid beta-oxidation in Natronoarchaeum philippinense

Class: Lipid metabolism. Proteins placed by automatic annotation (unreviewed entries).

Other members. Genes: SAMN06269185_0006 (A0A285MYW1)
